Mycolic acid biosynthesis - Bacillus amyloliquefaciens XH7
KEGG pathway bxh00074
Organism: Bacillus amyloliquefaciens XH7 (Prokaryotes > Bacteria > Bacilli > Bacillus)
Genes are placed on KEGG's reference pathway by orthology. The organism may not use every step.
Class: Metabolism > Lipid metabolism

Mycolic acids are alpha-alkyl, beta-hydroxy long-chain fatty acids, which are essential components of the cell walls of mycobacteria and related bacteria such as Nocardia and Rhodococcus. The structures of mycolic acids are composed of a meromycolic chain and an alpha-branch. Functional groups and carbon chain lengths vary depending on the genus, species and strain levels of bacteria. Corynebacteria also synthesize mycolic acids, called corynomycolic acids, which are shorter and less modified than mycobacterial mycolic acids. In mycobacteria, the biosynthetic pathway starts with de novo synthesis and elongation of fatty acids by FAS I and FAS II, respectively. FAS II products undergo further elongation, desaturation and modification to produce meromycolic acids, while carboxylation of very-long-chain acyl-CoA further elongated by FAS I yields carboxyacyl-CoA (alpha-branch). Mycolic beta-ketoester formed by condensation of the activated meromycolic chain and the carboxylated acyl chain, upon reduction, leads to the mature mycolate, TMM (trehalose monomycolate). Mycolyltransferase (Ag85) then catalyzes the transfer of a mycolate from TMM to the cell wall arabinogalactan and to other TMMs to form mAGP and TDM (trehalose dimycolate), respectively.

## Reactions
  Malonyl-CoA + Acyl-carrier protein => Malonyl-[acyl-carrier protein]. Malonyl-CoA + Acyl-carrier protein <=> CoA + Malonyl-[acyl-carrier protein] (R01626, EC 2.3.1.39). Catalysed by [acyl-carrier-protein] S-malonyltransferase: bmyD (BAXH7_01617), fabD (BAXH7_01871).
  Apo-[acyl-carrier protein] => Acyl-carrier protein. CoA + Apo-[acyl-carrier protein] <=> Adenosine 3',5'-bisphosphate + Acyl-carrier protein (R01625, EC 2.7.8.7). Catalysed by holo-[acyl-carrier protein] synthase: acpS (BAXH7_00464).

## Other genes on the map
  acpP (BAXH7_01869): acyl carrier protein [K02078]
